Mycolic acid biosynthesis in Lentzea fradiae

Class: Lipid metabolism. Proteins placed by automatic annotation (unreviewed entries).

Member: enoyl-[acyl-carrier-protein] reductase (NADH) (EC 1.3.1.9). Genes: SAMN05216553_10144 (A0A1G7K223)
  a 2,3-saturated acyl-[ACP] + NAD(+) = a (2E)-enoyl-[ACP] + NADH + H(+) [RHEA:10240]
